Acarbose and validamycin biosynthesis - Novilysobacter ciconiae
KEGG pathway lcic00525
Organism: Novilysobacter ciconiae (Prokaryotes > Bacteria > other Gammaproteobacteria > Novilysobacter)
Derived from the reference map by orthology, which does not show that the pathway is active here.
Only part of this genome's gene assignments is listed here.
Class: Metabolism > Biosynthesis of other secondary metabolites

Reactions:
  D-Glucose 1-phosphate => dTDP-glucose. dTTP + D-Glucose 1-phosphate <=> Diphosphate + dTDP-glucose (R02328, EC 2.7.7.24). Catalysed by glucose-1-phosphate thymidylyltransferase: rfbA (INQ41_04435).
  dTDP-glucose => dTDP-4-oxo-6-deoxy-D-glucose. dTDP-glucose <=> dTDP-4-oxo-6-deoxy-D-glucose + H2O (R06513, EC 4.2.1.46). Catalysed by dTDP-glucose 4,6-dehydratase: rfbB (INQ41_04430).
